beta-Alanine metabolism - Aromatoleum petrolei
KEGG pathway apet00410
Organism: Aromatoleum petrolei (Prokaryotes > Bacteria > Betaproteobacteria > Aromatoleum)
Genes are placed on KEGG's reference pathway by orthology. The organism may not use every step.
Class: Metabolism > Metabolism of other amino acids

## Reactions
* Propanoyl-CoA <=> Propenoyl-CoA. Electron-transferring flavoprotein + Propanoyl-CoA <=> Reduced electron-transferring flavoprotein + Propenoyl-CoA (R04432, EC 1.3.8.1). Catalysed by butyryl-CoA dehydrogenase: ToN1_04960, ToN1_29900.
* Propenoyl-CoA <=> 3-Hydroxypropionyl-CoA. 3-Hydroxypropionyl-CoA <=> Propenoyl-CoA + H2O (R03045, EC 4.2.1.17). Catalysed by enoyl-CoA hydratase: ToN1_32680, paaF (ToN1_46820); 3-hydroxyacyl-CoA dehydrogenase / enoyl-CoA hydratase / 3-hydroxybutyryl-CoA epimerase: badK1 (ToN1_06950), fadB (ToN1_21760).
* 3-Oxopropanoate => Acetyl-CoA. 3-Oxopropanoate + CoA + NAD+ <=> Acetyl-CoA + CO2 + NADH + H+ (R00705, EC 1.2.1.18, 1.2.1.27). Catalysed by malonate-semialdehyde dehydrogenase (acetylating) / methylmalonate-semialdehyde dehydrogenase: mmsA (ToN1_29060).
* 3-Oxopropanoate => Acetyl-CoA. 3-Oxopropanoate + CoA + NADP+ <=> Acetyl-CoA + CO2 + NADPH + H+ (R00706, EC 1.2.1.18). Catalysed by malonate-semialdehyde dehydrogenase (acetylating) / methylmalonate-semialdehyde dehydrogenase: mmsA.
* 3-Oxopropanoate <=> beta-Alanine. L-Alanine + 3-Oxopropanoate <=> Pyruvate + beta-Alanine (R00907, EC 2.6.1.18). Catalysed by beta-alanine--pyruvate transaminase: ToN1_29070.
* beta-Alanine => Pantothenate. ATP + (R)-Pantoate + beta-Alanine <=> AMP + Diphosphate + Pantothenate (R02473, EC 6.3.2.1). Catalysed by pantoate--beta-alanine ligase: panC (ToN1_14180).
* L-Aspartate => beta-Alanine. L-Aspartate <=> beta-Alanine + CO2 (R00489, EC 4.1.1.11). Catalysed by aspartate 1-decarboxylase: panD (ToN1_04730).
* Malonyl-CoA => Acetyl-CoA. Malonyl-CoA <=> Acetyl-CoA + CO2 (R00233, EC 4.1.1.9). Catalysed by malonyl-CoA decarboxylase: ToN1_18480.
* 5,6-Dihydrouracil <=> 3-Ureidopropionate. 5,6-Dihydrouracil + H2O <=> 3-Ureidopropionate (R02269, EC 3.5.2.2). Catalysed by dihydropyrimidinase: hydA (ToN1_43330).
* 3-Aminopropanal => beta-Alanine. 3-Aminopropanal + NAD+ + H2O <=> beta-Alanine + NADH + H+ (R00904, EC 1.2.1.3). Catalysed by aldehyde dehydrogenase (NAD+): iad (ToN1_07310), aldA3 (ToN1_12400).
* 4-Aminobutyraldehyde => 4-Aminobutanoate. 4-Aminobutyraldehyde + NAD+ + H2O <=> 4-Aminobutanoate + NADH + H+ (R02549, EC 1.2.1.3). Catalysed by aldehyde dehydrogenase (NAD+): iad, aldA3.
